Organism: Populus trichocarpa
Source: MapMan bin assignment (PLAZA 5.0)

Genes assigned to this bin (18):
- Potri.004G061300
- Potri.001G299900
- Potri.002G122400
- LOC127905286 (PAMP-induced secreted peptide 2-like)
- Potri.009G095600
- Potri.014G022300
- Potri.011G108101
- LOC18094141 (pentatricopeptide repeat-containing protein At3g22470, mitochondrial)
- Potri.002G122200
- Potri.016G015600
- Potri.007G049400
- LOC7457563 (uncharacterized LOC7457563)
- Potri.016G099600
- Potri.011G070500
- Potri.005G143100
- Potri.007G049500
- Potri.014G022000
- LOC7465046 (precursor of CEP16)

MapMan bin: Phytohormone action > signalling peptides > NCRP (non-cysteine-rich-peptide) category > PIP/PIPL-peptide activity > PIP/PIPL-precursor polypeptide
Identifier: 11.10.1.1.1
Parent bin: Phytohormone action > signalling peptides > NCRP (non-cysteine-rich-peptide) category > PIP/PIPL-peptide activity
